Organism: Lupinus angustifolius

Inferred computationally, by protein orthology, from the curated rice pathway; names of forms and residue numbers follow that pathway's proteins.

Steps, following the curated links (steps without a link are placed after those that make their inputs):

Step 1. 2-isopropylmalate synthase
Reaction: KIV + Ac-CoA + H2O -> 2-isopropylmalate + CoA-SH
Takes place in: cytosol
Catalyst: Homologues of 2-isopropylmalate synthase B (LOC_OS11G04670.1), 2-isopropylmalate synthase activity (EC 2.3.3.13)
Where:
  KIV = 3-methyl-2-oxobutanoate
  Ac-CoA = acetyl-CoA(4-)
  2-isopropylmalate = (2S)-2-isopropylmalate(2-)
  CoA-SH = coenzyme A(4-)
  Homologues of 2-isopropylmalate synthase B (LOC_OS11G04670.1) = any of TanjilG_24734, LOC109359871, LOC109361262
Follows, from another pathway: dihydroxy-acid dehydratase
Next: step 2

Step 2. 3-isopropylmalate dehydratase
Reaction: 2-isopropylmalate -> 3-isopropylmalate
Takes place in: cytosol
Catalyst: 3-isopropylmalate dehydratase, 3-isopropylmalate dehydratase activity (EC 4.2.1.33)
Where:
  3-isopropylmalate = (2R,3S)-3-isopropylmalate(2-)
  3-isopropylmalate dehydratase = any of Homologues of aconitate hydratase 2 (LOC_OS03G04410.1), Homologues of 3-isopropylmalate dehydratase large subunit 2 (LOC_OS02G03260.1), LOC109347784
  Homologues of aconitate hydratase 2 (LOC_OS03G04410.1) = any of LOC109332798, TanjilG_22866, LOC109331209
  Homologues of 3-isopropylmalate dehydratase large subunit 2 (LOC_OS02G03260.1) = any of LOC109340393, TanjilG_12272, TanjilG_04921
Next: step 3

Step 3. 3-isopropylmalate dehydrogenase
Reaction: 3-isopropylmalate + NAD+ -> 2-isopropyl-3-oxosuccinate + NADH + H+
Takes place in: cytosol
Catalyst: 3-isopropylmalate dehydrogenase [mitochondrial matrix], 3-isopropylmalate dehydrogenase activity (EC 1.1.1.85)
Where:
  2-isopropyl-3-oxosuccinate = (2S)-2-isopropyl-3-oxosuccinate(2-)
  3-isopropylmalate dehydrogenase = any of Homologues of IDH (NAD) r2 (LOC_OS04G40310.1, Homologues of IDH (NAD) c (LOC_OS01G16900.1)
  Homologues of IDH (NAD) r2 (LOC_OS04G40310.1 = any of LOC109331203, LOC109348783, LOC109331806
  Homologues of IDH (NAD) c (LOC_OS01G16900.1) = any of LOC109337979, LOC109341755

Step 4. Branched-chain amino acid aminotransferase
Reaction: KIC + L-Glu -> L-Leu + 2OG
Takes place in: cytosol
Catalyst: LOC109333377, branched-chain-amino-acid:2-oxoglutarate transaminase activity (EC 2.6.1.42)
Where:
  KIC = 4-methyl-2-oxopentanoate
  L-Glu = L-glutamate(1-)
  L-Leu = L-leucine zwitterion
  2OG = 2-oxoglutarate(2-)

Genes (16): LOC109331203, LOC109331209, LOC109331806, LOC109332798, LOC109333377, LOC109337979, LOC109340393, LOC109341755, LOC109347784, LOC109348783, LOC109359871, LOC109361262, TanjilG_04921, TanjilG_12272, TanjilG_22866, TanjilG_24734

These steps make up the pathway: Leucine biosynthesis
Plant Reactome R-LAN-1119540; GO: L-leucine biosynthetic process (GO:0009098)

Part of: Amino acid biosynthesis